# Cell cycle organisation > mitosis and meiosis > meiotic recombination > meiotic double strand break processing > MRE11-RAD50-NBS1 (MRN) complex

Organism: Digitaria exilis
Source: MapMan bin assignment (PLAZA 5.0)

Cell cycle organisation > mitosis and meiosis > meiotic recombination > meiotic double strand break processing > MRE11-RAD50-NBS1 (MRN) complex > component MRE11 (4):
Dexi6A01G0005830, Dexi6B01G0005420, Dexi7A01G0020160, Dexi7B01G0020880

Cell cycle organisation > mitosis and meiosis > meiotic recombination > meiotic double strand break processing > MRE11-RAD50-NBS1 (MRN) complex > component RAD50 (2):
Dexi1B01G0013590, Dexi1A01G0014450

Cell cycle organisation > mitosis and meiosis > meiotic recombination > meiotic double strand break processing > MRE11-RAD50-NBS1 (MRN) complex > component NBS1 (2):
- Dexi9A01G0019940
- Dexi9B01G0019640

Identifier: 13.3.5.3.1
Parent bin: Cell cycle organisation > mitosis and meiosis > meiotic recombination > meiotic double strand break processing
Child terms with annotated genes: Cell cycle organisation > mitosis and meiosis > meiotic recombination > meiotic double strand break processing > MRE11-RAD50-NBS1 (MRN) complex > component MRE11 (4); Cell cycle organisation > mitosis and meiosis > meiotic recombination > meiotic double strand break processing > MRE11-RAD50-NBS1 (MRN) complex > component RAD50 (2); Cell cycle organisation > mitosis and meiosis > meiotic recombination > meiotic double strand break processing > MRE11-RAD50-NBS1 (MRN) complex > component NBS1 (2)
